A KEGG organism pathway
Organism: Purpureocillium takamizusanense (Eukaryotes > Fungi > Ascomycetes > Sordariomycetes)
Projected from a reference pathway through KEGG orthologs, so not all of it need apply to this organism.

## Reaction sequence 1
Step 1: Acetyl-CoA + Oxaloacetate <=> Citrate. Citrate + CoA <=> Acetyl-CoA + H2O + Oxaloacetate (R00351, EC 2.3.3.1, 2.3.3.5). Catalysed by citrate synthase: CIT1 (JDV02_006438), CIT3 (JDV02_000309).
Step 2: Citrate <=> cis-Aconitate. Citrate <=> cis-Aconitate + H2O (R01325, EC 4.2.1.3). Catalysed by aconitate hydratase: ACO1 (JDV02_003654).
Step 3: cis-Aconitate <=> Isocitrate. Isocitrate <=> cis-Aconitate + H2O (R01900, EC 4.2.1.3). Catalysed by aconitate hydratase: ACO1.
Step 4: Isocitrate => Glyoxylate. Isocitrate <=> Succinate + Glyoxylate (R00479, EC 4.1.3.1). Catalysed by isocitrate/methylisocitrate lyase: ICL2 (JDV02_000308), ICL1 (JDV02_002244).
Step 5: Acetyl-CoA + Glyoxylate <=> (S)-Malate. (S)-Malate + CoA <=> Acetyl-CoA + H2O + Glyoxylate (R00472, EC 2.3.3.9). Catalysed by malate synthase: ACU9 (JDV02_009960).
Step 6: (S)-Malate <=> Oxaloacetate. (S)-Malate + NAD+ <=> Oxaloacetate + NADH + H+ (R00342, EC 1.1.1.37). Catalysed by malate dehydrogenase: MDH1 (JDV02_002374), JDV02_002732.

## Reaction sequence 2 (genes listed for only part of it)
Step 1: D-Ribulose 1,5-bisphosphate => 2-Phosphoglycolate + 3-Phospho-D-glycerate. Reaction R03140. No gene is listed for this step.
Step 2: 2-Phosphoglycolate => Glycolate. Reaction R01334. No gene is listed for this step.
Step 3: Glycolate + Oxygen <=> Glyoxylate + Hydrogen peroxide. Reaction R00475. No gene is listed for this step.
Step 4: Hydrogen peroxide => Oxygen. 2 Hydrogen peroxide <=> Oxygen + 2 H2O (R00009, EC 1.11.1.6). Catalysed by catalase: CAT3 (JDV02_000899), CAT1 (JDV02_001041), cat1 (JDV02_009749).
Step 5: From the product of step 3: Glyoxylate + L-Glutamate => 2-Oxoglutarate + Glycine. Glycine + 2-Oxoglutarate <=> Glyoxylate + L-Glutamate (R00372, EC 2.6.1.44). Catalysed by alanine-glyoxylate transaminase / serine-glyoxylate transaminase / serine-pyruvate transaminase: JDV02_006040.
  Alternative to step 5: Glyoxylate => Glycine. L-Alanine + Glyoxylate <=> Pyruvate + Glycine (R00369, EC 2.6.1.44). Catalysed by alanine-glyoxylate transaminase / serine-glyoxylate transaminase / serine-pyruvate transaminase: JDV02_006040.
Step 6: Glycine => L-Serine. 5,10-Methylenetetrahydrofolate + Glycine + H2O <=> Tetrahydrofolate + L-Serine (R00945, EC 2.1.2.1). Catalysed by glycine hydroxymethyltransferase: CBS2 (JDV02_002141), SHM2 (JDV02_003981).
Step 7: L-Serine + Glyoxylate <=> Hydroxypyruvate + Glycine (R00588, EC 2.6.1.45). Catalysed by alanine-glyoxylate transaminase / serine-glyoxylate transaminase / serine-pyruvate transaminase: JDV02_006040.
Step 8: Hydroxypyruvate => D-Glycerate. D-Glycerate + NAD+ <=> Hydroxypyruvate + NADH + H+ (R01388, EC 1.1.1.26). Catalysed by glyoxylate reductase: GOR1 (JDV02_010777).
Step 9: D-Glycerate => 3-Phospho-D-glycerate. ATP + D-Glycerate <=> ADP + 3-Phospho-D-glycerate (R01514, EC 2.7.1.31). Catalysed by D-glycerate 3-kinase: JDV02_007841.
Step 10: From the product of step 7: Glycine => Ammonia. Glycine + Tetrahydrofolate + NAD+ <=> 5,10-Methylenetetrahydrofolate + Ammonia + CO2 + NADH + H+ (R01221, EC 1.4.1.27). Catalysed by glycine cleavage system P protein (glycine dehydrogenase): GCV2 (JDV02_000456); dihydrolipoyl dehydrogenase: LPD1 (JDV02_003690); glycine cleavage system T protein (aminomethyltransferase): GCV1 (JDV02_001574); glycine cleavage system H protein: GCV3 (JDV02_005636).

## Further reactions
  Acetyl-CoA => Acetoacetyl-CoA. 2 Acetyl-CoA <=> CoA + Acetoacetyl-CoA (R00238, EC 2.3.1.9). Catalysed by acetyl-CoA C-acetyltransferase: JDV02_007658, ERG10 (JDV02_008990).
  Oxalate => Formate. Oxalate <=> Formate + CO2 (R00522, EC 4.1.1.2). Catalysed by oxalate decarboxylase: JDV02_008738.
  Formate <=> CO2. Formate + NAD+ <=> H+ + CO2 + NADH (R00519, EC 1.17.1.9). Catalysed by formate dehydrogenase: FDH1_1 (JDV02_004982).
  Glycolate <=> Glyoxylate. Glycolate + NAD+ <=> Glyoxylate + NADH + H+ (R00717, EC 1.1.1.26). Catalysed by glyoxylate reductase: GOR1.
  L-Glutamate => L-Glutamine. ATP + L-Glutamate + Ammonia <=> ADP + Orthophosphate + L-Glutamine (R00253, EC 6.3.1.2). Catalysed by glutamine synthetase: JDV02_000306, GLN1 (JDV02_002261).
  Acetate => Acetyl-CoA. ATP + Acetate + CoA <=> AMP + Diphosphate + Acetyl-CoA (R00235, EC 6.2.1.1). Catalysed by acetyl-CoA synthetase: ACS2 (JDV02_006232).
  4-Hydroxy-2-oxoglutarate <=> Pyruvate + Glyoxylate (R00470, EC 4.1.3.16). Catalysed by 4-hydroxy-2-oxoglutarate aldolase: JDV02_004118, JDV02_005453, JDV02_008698, JDV02_009402, JDV02_010296.
  N-Formylderivatives => Formate. Formamide + H2O <=> Formate + Ammonia (R00524, EC 3.5.1.49). Catalysed by formamidase: JDV02_002387.
  N-Formylderivatives => Formate. 10-Formyltetrahydrofolate + H2O <=> Formate + Tetrahydrofolate (R00944, EC 3.5.1.10). Catalysed by formyltetrahydrofolate deformylase: JDV02_005611.

## Compounds on the reference map, across all species
Oxygen; CO2; Ammonia; Pyruvate; Acetyl-CoA; L-Glutamate; 2-Oxoglutarate; Hydrogen peroxide; Acetate; Oxaloacetate; Glycine; Succinate; Glyoxylate; Formate; L-Glutamine; L-Serine; Succinyl-CoA; Propanoyl-CoA; Glycerone phosphate; Butanoyl-CoA; (S)-Malate; Citrate; Glycolate; Hydroxypyruvate; 3-Phospho-D-glycerate; Oxalate; D-Glycerate; Glycolaldehyde; Isocitrate; Oxalyl-CoA; Acetoacetyl-CoA; cis-Aconitate; meso-Tartaric acid; 2-Phospho-D-glycerate; (S)-Methylmalonyl-CoA; Formyl-CoA; Crotonoyl-CoA; Pentanoyl-CoA; (R,R)-Tartaric acid; Dihydroxyfumarate; 2-Phosphoglycolate; 4-Hydroxy-2-oxoglutarate; 2-Hydroxy-3-oxopropanoate; D-Ribulose 1,5-bisphosphate; (R)-Methylmalonyl-CoA; Ethylene glycol; Mesaconate; 3-Ethylmalate; 3-Oxalomalate; 3-Propylmalate; Formyl phosphate; 2-Hydroxy-3-oxoadipate; 2-Hydroxy-3-oxosuccinate; trans-2,3-Epoxysuccinate; (R)-3-Hydroxybutanoyl-CoA; L-threo-3-Methylaspartate; L-Malyl-CoA; L-erythro-3-Methylmalyl-CoA; 2-Methylfumaryl-CoA; N-Formylderivatives; (2S)-Ethylmalonyl-CoA; (2S)-Methylsuccinyl-CoA; (2R)-Ethylmalonyl-CoA; D-Ribulose 1-phosphate

Name of this pathway: Glyoxylate and dicarboxylate metabolism - Purpureocillium takamizusanense
KEGG pathway ptkz00630
Class: Metabolism > Carbohydrate metabolism

## Modules complete in this genome
  Glyoxylate cycle (M00012)
  Glycine cleavage system (M00621)

## Related pathways
  Glycolysis / Gluconeogenesis; Citrate cycle (TCA cycle); Pentose phosphate pathway; Ascorbate and aldarate metabolism; Fatty acid degradation; Purine metabolism; Alanine, aspartate and glutamate metabolism; Glycine, serine and threonine metabolism; Pyruvate metabolism; Carbon fixation by Calvin cycle; Vitamin B6 metabolism; Nitrogen metabolism
